Organism: Coffea canephora
Source: MapMan bin assignment (PLAZA 5.0)

Genes assigned to this bin (1):
- Cc11_g13930

MapMan bin: Photosynthesis > photophosphorylation > cytochrome b6/f complex > assembly > CCB cytochrome b6 maturation system (system IV) > assembly factor (CCB4)
Identifier: 1.1.2.9.1.4
Parent bin: Photosynthesis > photophosphorylation > cytochrome b6/f complex > assembly > CCB cytochrome b6 maturation system (system IV)
